L-serine biosynthesis in Rhodothermus marinus DSM 4252

Class: Amino-acid biosynthesis. Proteins placed by automatic annotation (unreviewed entries).

Sub-pathway: L-serine from 3-phospho-D-glycerate
Step 2 of 3: phosphoserine transaminase (EC 2.6.1.52). Genes: serC (Rmar_2173, D0MDQ8)
  O-phospho-L-serine + 2-oxoglutarate = 3-phosphooxypyruvate + L-glutamate [RHEA:14329]
  4-(phosphooxy)-L-threonine + 2-oxoglutarate = (R)-3-hydroxy-2-oxo-4-phosphooxybutanoate + L-glutamate [RHEA:16573]
